Organism: Hordeum vulgare
Source: MapMan bin assignment (PLAZA 5.0)

Ribonucleotide (RN) anabolism (16):
Horvu_MOREX_1H01G255400, Horvu_MOREX_1H01G478100, Horvu_MOREX_1H01G516800, Horvu_MOREX_2H01G422900, Horvu_MOREX_3H01G174300, Horvu_MOREX_3H01G503800, Horvu_MOREX_3H01G616600, Horvu_MOREX_4H01G035600, Horvu_MOREX_4H01G286600, Horvu_MOREX_4H01G439100, Horvu_MOREX_4H01G468800, Horvu_MOREX_5H01G083800, Horvu_MOREX_5H01G083900, Horvu_MOREX_5H01G406000, Horvu_MOREX_5H01G693400, Horvu_MOREX_7H01G295900

GMP biosynthesis (5):
Horvu_MOREX_1H01G379200 Horvu_MOREX_2H01G089600 Horvu_MOREX_2H01G148900 Horvu_MOREX_5H01G595800 Horvu_MOREX_6H01G055000

Salvage pathway (5):
Horvu_MOREX_1H01G188300, Horvu_MOREX_5H01G111100, Horvu_MOREX_2H01G525300, Horvu_MOREX_6H01G346900, Horvu_MOREX_6H01G334700

Phosphotransfers (9):
Horvu_MOREX_6H01G094900, Horvu_MOREX_4H01G280300, Horvu_MOREX_7H01G429000, Horvu_MOREX_4H01G486200, Horvu_MOREX_5H01G168400, Horvu_MOREX_2H01G755600, Horvu_MOREX_5H01G191400, Horvu_MOREX_7H01G441200, Horvu_MOREX_7H01G534200

Catabolism (14):
Horvu_MOREX_1H01G073400, Horvu_MOREX_1H01G313300, Horvu_MOREX_2H01G326800, Horvu_MOREX_2H01G738400, Horvu_MOREX_3H01G095500, Horvu_MOREX_3H01G512400, Horvu_MOREX_4H01G315900, Horvu_MOREX_5H01G088500, Horvu_MOREX_5H01G589500, Horvu_MOREX_5H01G698900, Horvu_MOREX_5H01G699000, Horvu_MOREX_5H01G699200, Horvu_MOREX_7H01G357300, Horvu_MOREX_7H01G649000

Extracellular ATP (12):
Horvu_MOREX_1H01G079500, Horvu_MOREX_1H01G384500, Horvu_MOREX_1H01G386300, Horvu_MOREX_1H01G386400, Horvu_MOREX_1H01G386700, Horvu_MOREX_1H01G516700, Horvu_MOREX_2H01G277500, Horvu_MOREX_2H01G277900, Horvu_MOREX_4H01G082300, Horvu_MOREX_6H01G124100, Horvu_MOREX_7H01G110700, Horvu_MOREX_7H01G377300

MapMan bin: Nucleotide metabolism > purines
Identifier: 6.1
Parent bin: Nucleotide metabolism
Child terms with annotated genes: Nucleotide metabolism > purines > ribonucleotide (RN) anabolism (16); Nucleotide metabolism > purines > GMP biosynthesis (5); Nucleotide metabolism > purines > salvage pathway (5); Nucleotide metabolism > purines > phosphotransfers (9); Nucleotide metabolism > purines > catabolism (14); Nucleotide metabolism > purines > extracellular ATP (12)
